Oxidative Phosphorylation in Pseudomonas taeanensis MS 3
Subsystem of EMBL GEMs Pseudomonas taeanensis MS 3, a genome-scale metabolic model of Pseudomonas taeanensis MS 3. It holds 21 reactions and 64 genes.
The model file names no subsystems; reactions are grouped by the subsystem or pathway that their identifiers have in BiGG, VMH, KEGG or MetaCyc, so a group may be only a fragment of its pathway.

- ADP [cytosol] + Phosphate [cytosol] + 4 H+ [periplasm] -> ATP [cytosol] + 3 H+ [cytosol] + H2O [cytosol]. ATP synthase (four protons for one ATP) (periplasm) (EC 3.6.3.14), encoded by WP_003097235.1 and WP_025163726.1 and WP_025163727.1 and WP_025163728.1 and WP_025163729.1 and WP_025163730.1 and WP_025163731.1 and WP_025163732.1.
- 2 H+ [cytosol] + 0.5 O2 [cytosol] + Ubiquinol-8 [cytosol] -> H2O [cytosol] + Ubiquinone-8 [cytosol] + 2 H+ [periplasm]. Cytochrome oxidase bd (ubiquinol-8: 2 protons) (periplasm), encoded by WP_025164441.1 and WP_025164442.1.
- Ubiquinone-8 [cytosol] + D-Glucose [periplasm] + H2O [periplasm] -> Ubiquinol-8 [cytosol] + D-Gluconate [periplasm] + H+ [periplasm]. Glucose dehydrogenase (ubiquinone-8 as acceptor) (periplasm), encoded by WP_025165308.1.
- L-Lactate + Ubiquinone-8 -> Pyruvate + Ubiquinol-8 in the cytosol. L-Lactate dehydrogenase (ubiquinone) (EC 1.1.2.3), encoded by WP_025164668.1.
- L-Lactate + Menaquinone 8 -> Menaquinol 8 + Pyruvate in the cytosol. L-Lactate dehydrogenase (menaquinone) (EC 1.1.2.3), encoded by WP_025164668.1.
- H+ + Menaquinone 8 + NADH -> Menaquinol 8 + NAD+ in the cytosol. NADH dehydrogenase (menaquinone-8 & 0 protons), encoded by WP_025165871.1.
- 4 H+ [cytosol] + NADH [cytosol] + Ubiquinone-8 [cytosol] -> NAD+ [cytosol] + Ubiquinol-8 [cytosol] + 3 H+ [periplasm]. NADH dehydrogenase (ubiquinone-8 & 3 protons) (periplasm) (EC 1.6.5.3), encoded by WP_025166344.1 and WP_025166345.1 and WP_025166346.1 and WP_025166347.1 and WP_025166348.1 and WP_025166349.1 and WP_025166350.1 and WP_025166351.1 and WP_025166352.1 and WP_025166353.1 and WP_025166354.1 and WP_025166355.1 and WP_025166356.1.
- H+ + NADH + Ubiquinone-8 -> NAD+ + Ubiquinol-8 in the cytosol. NADH dehydrogenase (ubiquinone-8 ), encoded by WP_025166057.1 or WP_025166966.1.
- H+ + NADPH + Ubiquinone-8 -> NADP+ + Ubiquinol-8 in the cytosol. NADPH Quinone Reductase (Ubiquinone-8), encoded by WP_025163697.1 or WP_025166127.1 or WP_025166924.1.
- H+ + Menaquinone 8 + NADPH -> Menaquinol 8 + NADP+ in the cytosol. NADPH Quinone Reductase (Menaquinone-8), encoded by WP_025165871.1 or WP_025166924.1.
- NAD+ + NADPH -> NADH + NADP+ in the cytosol. NAD transhydrogenase (EC 1.6.1.3), encoded by WP_025167396.1 or (WP_025163587.1 and WP_025163589.1) or (WP_025163588.1 and WP_025163589.1).
- 5 H+ + 3 NADH + Nitrite -> 2 H2O + 3 NAD+ + Ammonium in the cytosol. Nitrite Reductase (NADH) (EC 1.7.1.4), encoded by WP_025165740.1 and WP_025165741.1.
- H+ + NADPH + Ubiquinone -> NADP+ + Ubiquinol in the cytosol. QRr, encoded by WP_025167149.1.
- Ubiquinone-8 + Succinate -> Fumarate + Ubiquinol-8 in the cytosol. Succinate dehydrogenase (irreversible), encoded by WP_025166394.1 and WP_025166395.1 and WP_025166396.1 and WP_025166397.1.
- NADH [cytosol] + NADP+ [cytosol] + 2 H+ [extracellular space] -> 2 H+ [cytosol] + NAD+ [cytosol] + NADPH [cytosol]. NAD(P) transhydrogenase (EC 1.6.1.1), encoded by WP_025163587.1 and WP_025163589.1.
- NADH [cytosol] + NADP+ [cytosol] + 2 H+ [periplasm] -> 2 H+ [cytosol] + NAD+ [cytosol] + NADPH [cytosol]. NAD(P) transhydrogenase (periplasm) (EC 1.6.1.1), encoded by WP_025163587.1 and WP_025163589.1.
- H+ + NADPH + Oxidized thioredoxin -> NADP+ + Reduced thioredoxin in the cytosol. Thioredoxin reductase (NADPH) (EC 1.8.1.9), encoded by WP_025164241.1 or WP_025166324.1 or WP_025166690.1 or WP_025167049.1 or WP_025167151.1 or WP_025167677.1 or (WP_025164004.1 and WP_025166324.1) or (WP_025166324.1 and WP_025167677.1).
- 0.5 O2 + 2 Ferrocytochrome c C42H53FeN8O6S2 -> H2O + 2 Ferricytochrome c in the cytosol. CYO1b, encoded by (WP_025163650.1 and WP_025163651.1 and WP_025163652.1 and WP_043301765.1) or (WP_025166428.1 and WP_025166429.1 and WP_025166430.1 and WP_025166431.1) or (WP_025166432.1 and WP_025166433.1 and WP_025166434.1 and WP_025166435.1).
- 2 H+ [cytosol] + Ubiquinol-8 [cytosol] + 2 Ferricytochrome c [cytosol] -> Ubiquinone-8 [cytosol] + 2 H+ [periplasm] + 2 Ferrocytochrome c C42H53FeN8O6S2 [cytosol]. CYO1 KT, encoded by WP_025166853.1 and WP_025166854.1 and WP_025166855.1.
- 2-Demethylmenaquinone 8 + H+ + NADPH -> 2-Demethylmenaquinol 8 + NADP+ in the cytosol. NADPH Quinone Reductase (2-Demethylmenaquinone-8), encoded by WP_025166924.1.
- 2-Demethylmenaquinol 8 [cytosol] + Tetrathionate [periplasm] -> 2-Demethylmenaquinone 8 [cytosol] + 2 H+ [periplasm] + 2 Thiosulfate [periplasm]. Tetrathionate Dehydrogenase Demethylmenaquinol 8 periplasm, no gene assigned.